Two-component system - Paraburkholderia kirstenboschensis
KEGG pathway pkf02020
Organism: Paraburkholderia kirstenboschensis (Prokaryotes > Bacteria > Betaproteobacteria > Paraburkholderia)
The steps and any description are KEGG's general ones. This genome's genes are matched to them by orthology.
Class: Environmental Information Processing > Signal transduction

Two-component signal transduction systems enable bacteria to sense, respond, and adapt to changes in their environment or in their intracellular state. Each two-component system consists of a sensor protein-histidine kinase (HK) and a response regulator (RR). In the prototypical two-component pathway, the sensor HK phosphorylates its own conserved His residue in response to a signal(s) in the environment. Subsequently, the phosphoryl group of HK is transferred onto a specific Asp residue on the RR. The activated RR can then effect changes in cellular physiology, often by regulating gene expression. Two-component pathways thus often enable cells to sense and respond to stimuli by inducing changes in transcription.

[Interactions and regulation (reference wiring, genes placed by orthology)]
  Orthophosphate is linked to phoR (relation type not given).
  phoR activates phoB/RW095_03140 [phoB] by phosphorylation.
  Potassium cation is linked to RW095_15230 [envZ] group (RW095_15230 [envZ], RW095_16875 [envZ], RW095_18340 [envZ], RW095_27590 [envZ], RW095_33565 [envZ], RW095_39945 [envZ]) (relation type not given).
  RW095_15230 [envZ] group activates ompR group (ompR, RW095_06015 [ompR], RW095_18335 [ompR], RW095_33540 [ompR], RW095_33560 [ompR], RW095_39940 [ompR]) by phosphorylation.
  D-Glucose is linked to RW095_15410 [rcsC] (relation type not given).
  Copper is linked to RW095_06100 [cusS] group (RW095_06100 [cusS], RW095_06490 [cusS], RW095_07530 [cusS], RW095_17040 [cusS], RW095_18160 [cusS]) (relation type not given).
  RW095_06100 [cusS] group activates RW095_06095 [cusR] group (RW095_06095 [cusR], RW095_06485 [cusR], RW095_17035 [cusR], RW095_18155 [cusR]) by phosphorylation.
  RW095_06095 [cusR] group induces expression of RW095_01465 [cusC], RW095_01480 [cusF], RW095_01470 [cusB] and RW095_01475 [cusA].
  RW095_06025 [baeS] activates RW095_06030 [baeR] by phosphorylation.
  RW095_06030 [baeR] represses expression of RW095_03920 [mdtA]/RW095_04470 [mdtA]/RW095_30155 [mdtA], RW095_03925 [mdtB]/RW095_04465 [mdtB]/RW095_30160 [mdtB] and RW095_04460 [mdtC]/RW095_30165 [mdtC].
  L-Noradrenaline/L-Adrenaline activates RW095_28735 [qseC].
  RW095_28735 [qseC] activates RW095_07825 [qseB]/RW095_28730 [qseB] by phosphorylation.
  RW095_07825 [qseB]/RW095_28730 [qseB] induces expression of RW095_34635 [fliC], RW095_34485 [fliA], motA/RW095_10900 [motA], flhD/RW095_31025 [flhD] and flhC.
  Potassium cation activates RW095_40705 [kdpD].
  RW095_40705 [kdpD] activates kdpE by phosphorylation.
  kdpE induces expression of kdpA, kdpB and kdpC.
  RW095_13120 [tctE] activates RW095_13125 [tctD] by phosphorylation.
  RW095_13125 [tctD] induces expression of RW095_00930 [tctA] and RW095_00935 [tctB].
  RW095_25915 [glnD] activates glnK.
  glnK activates glnL.
  glnL activates ntrC by phosphorylation.
  ntrC induces expression of glnA/RW095_28400 [glnA].
  Nitrogen is linked to glnL and RW095_35430 [ntrY] (relation type not given).
  RW095_35430 [ntrY] activates esaR by phosphorylation.
  esaR induces expression of RW095_04535 [nifA].
  Succinate/(S)-Malate/L-Aspartate is linked to RW095_36440 [dctB] (relation type not given).
  RW095_36440 [dctB] activates RW095_36445 [dctD] by phosphorylation.
  RW095_36445 [dctD] induces expression of dctA group (dctA, RW095_02890 [dctA], RW095_18480 [dctA], RW095_36435 [dctA]).
  RW095_20830 [rpoN]/RW095_36940 [rpoN] induces expression of RW095_32105 [pilA].
  L-Noradrenaline/L-Adrenaline is linked to RW095_28735 [qseC] (relation type not given).
  The complex of cheA + RW095_15405 [aer] group (RW095_15405 [aer], RW095_07180 [tsr], RW095_15530 [tsr], RW095_16065 [tsr], RW095_26090 [tsr], RW095_28965 [tsr], RW095_34545 [tsr], RW095_37030 [tsr], RW095_39060 [tsr], RW095_04655 [mcp], RW095_04880 [mcp], RW095_07350 [mcp], RW095_08420 [mcp], RW095_09870 [mcp], RW095_12005 [mcp], RW095_12990 [mcp], RW095_13020 [mcp], RW095_15590 [mcp], RW095_16650 [mcp], RW095_17355 [mcp], RW095_22785 [mcp], RW095_24355 [mcp], RW095_24705 [mcp], RW095_26085 [mcp], RW095_35950 [mcp]) + RW095_34550 [cheW] activates cheY/RW095_15255 [cheY]/RW095_34560 [cheY], RW095_00150 [cheB] group (RW095_00150 [cheB], RW095_20995 [cheB], RW095_34530 [cheB], RW095_00140 [cheBR]) and RW095_30590 [cheV] by phosphorylation.
  RW095_00150 [cheB] group inhibits RW095_15405 [aer] group by demethylation.
  RW095_20990 [cheR]/RW095_34540 [cheR]/RW095_00140 [cheBR] activates RW095_15405 [aer] group by methylation.
  RW095_35565 [regB] activates RW095_35570 [regA] by phosphorylation.
  RW095_35570 [regA] induces expression of RW095_20040 [CYC]/RW095_35865 [CYC]/RW095_39385 [CYC], RW095_04535 [nifA], petA, RW095_33355 [CYTB], RW095_33350 [CYC1], RW095_03615 [cydA] group (RW095_03615 [cydA], RW095_05800 [cydA], RW095_09370 [cydA], RW095_10565 [cydA]), cydB and RW095_29000 [cydX].
  3-Hydroxy-palmitic acid methyl ester is linked to RW095_21990 [phcS] (relation type not given).
  RW095_21990 [phcS] activates RW095_29475 [phcR] by phosphorylation.
  flgM inhibits RW095_34485 [fliA].

[Genes]
  RW095_00140: CheR family methyltransferase [K13924; EC 2.1.1.80, 3.1.1.61]
  RW095_00150: chemotaxis protein CheB [K03412; EC 3.1.1.61, 3.5.1.44]
  RW095_00930: tripartite tricarboxylate transporter permease [K07793]
  RW095_00935: tripartite tricarboxylate transporter TctB family protein [K07794]
  RW095_01465: outer membrane protein, copper/silver efflux system [K07796]
  RW095_01470: efflux RND transporter periplasmic adaptor subunit [K07798]
  RW095_01475: efflux RND transporter permease subunit [K07787]
  RW095_01480: Cu(I)/Ag(I) efflux system periplasmic protein CusF [K07810]
  RW095_02490: 3-oxoacid CoA-transferase subunit A [K01034; EC 2.8.3.8, 2.8.3.9]
  RW095_02495: 3-oxoacid CoA-transferase subunit B [K01035; EC 2.8.3.8, 2.8.3.9]
  RW095_02635: TIGR00366 family protein [K02106]
  RW095_02890: cation:dicarboxylase symporter family transporter [K11103]
  RW095_03140: response regulator transcription factor [K07657]
  RW095_03615: cytochrome ubiquinol oxidase subunit I [K00425; EC 7.1.1.7]
  cydB (RW095_03620): cytochrome d ubiquinol oxidase subunit II [K00426; EC 7.1.1.7]
  RW095_03920: efflux RND transporter periplasmic adaptor subunit [K07799]
  RW095_03925: efflux RND transporter permease subunit [K07788]
  RW095_04245: TRAP-type transport system periplasmic protein [K11688]
  RW095_04250: TRAP-type transport system permease protein [K21393]
  RW095_04460: efflux RND transporter permease subunit [K07789]
  RW095_04465: efflux RND transporter permease subunit [K07788]
  RW095_04470: efflux RND transporter periplasmic adaptor subunit [K07799]
  RW095_04535: sigma 54-interacting transcriptional regulator [K02584]
  RW095_04655: methyl-accepting chemotaxis protein [K03406]
  RW095_04880: methyl-accepting chemotaxis protein [K03406]
  RW095_05125: TRAP-type transport system large permease protein [K11690]
  RW095_05130: TRAP-type transport system small permease protein [K11689]
  RW095_05135: TRAP-type transport system periplasmic protein [K11688]
  RW095_05425: trypsin-like peptidase domain-containing protein [K04771; EC 3.4.21.107]
  RW095_05800: cytochrome ubiquinol oxidase subunit I [K00425; EC 7.1.1.7]
  cydB (RW095_05805): cytochrome d ubiquinol oxidase subunit II [K00426; EC 7.1.1.7]
  RW095_06015: response regulator transcription factor [K07659]
  RW095_06025: ATP-binding protein [K07642; EC 2.7.13.3]
  RW095_06030: response regulator [K07664]
  RW095_06095: heavy metal response regulator transcription factor [K07665]
  RW095_06100: heavy metal sensor histidine kinase [K07644; EC 2.7.13.3]
  RW095_06485: heavy metal response regulator transcription factor [K07665]
  RW095_06490: heavy metal sensor histidine kinase [K07644; EC 2.7.13.3]
  oxlT (RW095_06600): oxalate/formate MFS antiporter [K08177]
  RW095_07180: methyl-accepting chemotaxis protein [K05874]
  RW095_07350: methyl-accepting chemotaxis protein [K03406]
  RW095_07530: heavy metal sensor histidine kinase [K07644; EC 2.7.13.3]
  RW095_07825: response regulator transcription factor [K07666]
  oxlT (RW095_08035): oxalate/formate MFS antiporter [K08177]
  oxlT (RW095_08055): oxalate/formate MFS antiporter [K08177]
  RW095_08420: methyl-accepting chemotaxis protein [K03406]
  RW095_08585: acetyl-CoA C-acetyltransferase [K00626; EC 2.3.1.9]
  RW095_09290: TRAP-type transport system large permease protein [K11690]
  RW095_09295: TRAP transporter small permease [K11689]
  RW095_09300: TRAP-type transport system periplasmic protein [K11688]
  RW095_09370: cytochrome ubiquinol oxidase subunit I [K00425; EC 7.1.1.7]
  cydB (RW095_09375): cytochrome d ubiquinol oxidase subunit II [K00426; EC 7.1.1.7]
  RW095_09870: methyl-accepting chemotaxis protein [K03406]
  RW095_09995: polysaccharide biosynthesis tyrosine autokinase [K16692; EC 2.7.10.3]
  dctA (RW095_10385): C4-dicarboxylate transporter DctA [K11103]
  RW095_10565: cytochrome ubiquinol oxidase subunit I [K00425; EC 7.1.1.7]
  cydB (RW095_10570): cytochrome d ubiquinol oxidase subunit II [K00426; EC 7.1.1.7]
  RW095_10900: flagellar motor protein [K02556]
  flhD (RW095_11100): flagellar transcriptional regulator FlhD [K02403]
  flhC (RW095_11105): flagellar transcriptional regulator FlhC [K02402]
  motA (RW095_11935): flagellar motor stator protein MotA [K02556]
  RW095_12005: methyl-accepting chemotaxis protein [K03406]
  oxlT (RW095_12065): oxalate/formate MFS antiporter [K08177]
  RW095_12390: Flp family type IVb pilin [K02651]
  RW095_12395: Flp family type IVb pilin [K02651]
  cpaB (RW095_12410): Flp pilus assembly protein CpaB [K02279]
  RW095_12415: pilus assembly protein N-terminal domain-containing protein [K02280]
  RW095_12425: AAA family ATPase [K02282]
  RW095_12430: CpaF family protein [K02283; EC 7.4.2.8]
  RW095_12435: type II secretion system F family protein [K12510]
  RW095_12440: type II secretion system F family protein [K12511]
  RW095_12990: methyl-accepting chemotaxis protein [K03406]
  RW095_13020: methyl-accepting chemotaxis protein [K03406]
  RW095_13120: sensor histidine kinase [K07649; EC 2.7.13.3]
  RW095_13125: two-component system, OmpR family, response regulator TctD [K07774]
  RW095_14525: TIGR00366 family protein [K02106]
  RW095_15010: Crp/Fnr family transcriptional regulator [K10914]
  RW095_15230: HAMP domain-containing protein [K07638; EC 2.7.13.3]
  RW095_15255: response regulator [K03413]
  RW095_15405: methyl-accepting chemotaxis protein [K03776]
  RW095_15410: response regulator [K07677; EC 2.7.13.3]
  RW095_15530: methyl-accepting chemotaxis protein [K05874]
  RW095_15590: Cache 3/Cache 2 fusion domain-containing protein [K03406]
  RW095_15640: response regulator transcription factor [K07690]
  RW095_15675: aldolase/citrate lyase family protein [K01644; EC 4.1.3.34]
  ddpX (RW095_15805): D-alanyl-D-alanine dipeptidase [K08641; EC 3.4.13.22]
  RW095_16065: methyl-accepting chemotaxis protein [K05874]
  RW095_16650: methyl-accepting chemotaxis protein [K03406]
  RW095_16875: sensor histidine kinase [K07638; EC 2.7.13.3]
  RW095_16995: TRAP-type transport system permease protein [K21393]
  RW095_17000: TRAP transporter substrate-binding protein [K11688]
  RW095_17035: heavy metal response regulator transcription factor [K07665]
  RW095_17040: heavy metal sensor histidine kinase [K07644; EC 2.7.13.3]
  RW095_17355: methyl-accepting chemotaxis protein [K03406]
  oxlT (RW095_18050): oxalate/formate MFS antiporter [K08177]
  RW095_18155: heavy metal response regulator transcription factor [K07665]
  RW095_18160: heavy metal sensor histidine kinase [K07644; EC 2.7.13.3]
  flgM (RW095_18210): flagellar biosynthesis anti-sigma factor FlgM [K02398]
  RW095_18335: response regulator [K07659]
  RW095_18340: ATP-binding protein [K07638; EC 2.7.13.3]
  RW095_18480: dicarboxylate/amino acid:cation symporter [K11103]
  RW095_18635: response regulator transcription factor [K07689]
  RW095_18795: triphosphoribosyl-dephospho-CoA synthase [K05966; EC 2.4.2.52]
  RW095_19940: TRAP-type transport system large permease protein [K11690]
  RW095_19945: TRAP transporter small permease [K11689]
  RW095_19950: TRAP-type transport system periplasmic protein [K11688]
  dctA (RW095_20010): C4-dicarboxylate transporter DctA [K11103]
  RW095_20040: cytochrome C [K08738]
  RW095_20305: glutaminase [K01425; EC 3.5.1.2]
  RW095_20530: glutamate/aspartate ABC transporter substrate-binding protein [K10001]
  RW095_20635: Flp family type IVb pilin [K02651]
  cpaB (RW095_20645): Flp pilus assembly protein CpaB [K02279]
  RW095_20650: type II and III secretion system protein family protein [K02280]
  RW095_20660: AAA family ATPase [K02282]
  RW095_20665: CpaF family protein [K02283; EC 7.4.2.8]
  RW095_20670: type II secretion system F family protein [K12510]
  RW095_20675: type II secretion system F family protein [K12511]
  RW095_20735: crotonase/enoyl-CoA hydratase family protein [K13816]
  RW095_20830: RNA polymerase factor sigma-54 [K03092]
  RW095_20990: CheR family methyltransferase [K00575; EC 2.1.1.80]
  RW095_20995: chemotaxis protein CheB [K03412; EC 3.1.1.61, 3.5.1.44]
  RW095_21990: ATP-binding protein [K19621; EC 2.7.13.3]
  RW095_21995: class I SAM-dependent methyltransferase [K19620]
  oxlT (RW095_22175): oxalate/formate MFS antiporter [K08177]
  ampC (RW095_22355): class C beta-lactamase [K01467; EC 3.5.2.6]
  RW095_22785: methyl-accepting chemotaxis protein [K03406]
  RW095_23305: TolC family outer membrane protein [K12340]
  RW095_23820: DegQ family serine endoprotease [K04771; EC 3.4.21.107]
  pstS (RW095_24060): phosphate ABC transporter substrate-binding protein PstS [K02040]
  phoB (RW095_24085): phosphate regulon transcriptional regulator PhoB [K07657]
  phoR (RW095_24090): phosphate regulon sensor histidine kinase PhoR [K07636; EC 2.7.13.3]
  RW095_24355: methyl-accepting chemotaxis protein [K03406]
  RW095_24595: TRAP-type transport system permease protein [K21393]
  RW095_24600: TRAP-type transport system periplasmic protein [K11688]
  RW095_24705: methyl-accepting chemotaxis protein [K03406]
  glnA (RW095_25130): type I glutamate--ammonia ligase [K01915; EC 6.3.1.2]
  glnL (RW095_25135): nitrogen regulation protein NR(II) [K07708; EC 2.7.13.3]
  ntrC (RW095_25140): nitrogen regulation protein NR(I) [K07712]
  RW095_25255: low molecular weight protein-tyrosine-phosphatase [K25307; EC 3.1.3.48]
  RW095_25915: [protein-PII] uridylyltransferase [K00990; EC 2.7.7.59]
  RW095_26085: methyl-accepting chemotaxis protein [K03406]
  RW095_26090: methyl-accepting chemotaxis protein [K05874]
  RW095_26165: 4Fe-4S dicluster domain-containing protein [K08358]
  RW095_26425: polysaccharide biosynthesis tyrosine autokinase [K16692; EC 2.7.10.3]
  RW095_26430: polysaccharide biosynthesis/export family protein [K01991]
  RW095_27420: acetyl-CoA C-acetyltransferase [K00626; EC 2.3.1.9]
  bktB (RW095_27445): beta-ketothiolase BktB [K00626; EC 2.3.1.9]
  RW095_27590: ATP-binding protein [K07638; EC 2.7.13.3]
  ompR (RW095_27595): two-component system response regulator OmpR [K07659]
  RW095_27905: low molecular weight phosphotyrosine protein phosphatase [K25307; EC 3.1.3.48]
  RW095_27910: polysaccharide biosynthesis/export family protein [K01991]
  RW095_27915: polysaccharide biosynthesis tyrosine autokinase [K16692; EC 2.7.10.3]
  RW095_28400: glutamine synthetase family protein [K01915; EC 6.3.1.2]
  RW095_28730: response regulator [K07666]
  RW095_28735: ATP-binding protein [K07645; EC 2.7.13.3]
  mprF (RW095_28860): bifunctional lysylphosphatidylglycerol flippase/synthetase MprF [K14205; EC 2.3.2.3]
  RW095_28965: methyl-accepting chemotaxis protein [K05874]
  RW095_29000: cytochrome bd-I oxidase subunit CydX [K00424; EC 7.1.1.7]
  RW095_29475: hybrid sensor histidine kinase/response regulator [K19622]
  RW095_29505: acetyl-CoA C-acetyltransferase [K00626; EC 2.3.1.9]
  RW095_30155: MdtA/MuxA family multidrug efflux RND transporter periplasmic adaptor subunit [K07799]
  RW095_30160: MdtB/MuxB family multidrug efflux RND transporter permease subunit [K07788]
  RW095_30165: efflux RND transporter permease subunit [K07789]
  RW095_30590: chemotaxis protein [K03415]
  RW095_31025: flagellar transcriptional regulator FlhD [K02403]
  RW095_31985: DegQ family serine endoprotease [K04771; EC 3.4.21.107]
  RW095_32105: pilin [K02650]
  RW095_32440: amino acid ABC transporter ATP-binding protein [K10004; EC 7.4.2.1]
  gltK (RW095_32445): glutamate/aspartate ABC transporter permease GltK [K10002]
  RW095_32450: amino acid ABC transporter permease [K10003]
  RW095_32455: glutamate/aspartate ABC transporter substrate-binding protein [K10001]
  RW095_33350: cytochrome c1 [K00413]
  RW095_33355: cytochrome bc complex cytochrome b subunit [K00412]
  petA (RW095_33360): ubiquinol-cytochrome c reductase iron-sulfur subunit [K00411; EC 7.1.1.8]
  RW095_33540: response regulator [K07659]
  RW095_33560: response regulator [K07659]
  RW095_33565: ATP-binding protein [K07638; EC 2.7.13.3]
  RW095_34055: response regulator [K07687]
  flgM (RW095_34465): flagellar biosynthesis anti-sigma factor FlgM [K02398]
  RW095_34485: RNA polymerase sigma factor FliA [K02405]
  cheY (RW095_34525): chemotaxis response regulator CheY [K03413]
  RW095_34530: chemotaxis response regulator protein-glutamate methylesterase [K03412; EC 3.1.1.61, 3.5.1.44]
  RW095_34540: CheR family methyltransferase [K00575; EC 2.1.1.80]
  RW095_34545: methyl-accepting chemotaxis protein [K05874]
  RW095_34550: chemotaxis protein CheW [K03408]
  cheA (RW095_34555): chemotaxis protein CheA [K03407; EC 2.7.13.3]
  RW095_34560: response regulator [K03413]
  motA (RW095_34570): flagellar motor stator protein MotA [K02556]
  flhC (RW095_34575): flagellar transcriptional regulator FlhC [K02402]
  flhD (RW095_34580): flagellar transcriptional regulator FlhD [K02403]
  RW095_34635: flagellin [K02406]
  dnaA (RW095_35205): chromosomal replication initiator protein DnaA [K02313]
  RW095_35430: PAS domain-containing sensor histidine kinase [K13598; EC 2.7.13.3]
  esaR (RW095_35435): response regulator transcription factor EsaR [K13599]
  RW095_35565: ATP-binding protein [K15011; EC 2.7.13.3]
  RW095_35570: response regulator transcription factor [K15012]
  rqpR (RW095_35710): response regulator transcription factor RqpR [K07689]
  RW095_35865: c-type cytochrome [K08738]
  RW095_35950: methyl-accepting chemotaxis protein [K03406]
  RW095_36165: acetyl-CoA C-acetyltransferase [K00626; EC 2.3.1.9]
  RW095_36435: dicarboxylate/amino acid:cation symporter [K11103]
  RW095_36440: ATP-binding protein [K10125; EC 2.7.13.3]
  RW095_36445: sigma-54 dependent transcriptional regulator [K10126]
  RW095_36760: COX15/CtaA family protein [K02259; EC 1.17.99.9]
  RW095_36940: RNA polymerase factor sigma-54 [K03092]
  RW095_37030: methyl-accepting chemotaxis protein [K05874]
  RW095_37075: response regulator transcription factor [K07687]
  RW095_37085: response regulator transcription factor [K07687]
  RW095_38005: polysaccharide biosynthesis/export family protein [K01991]
  RW095_38010: polysaccharide biosynthesis tyrosine autokinase [K16692; EC 2.7.10.3]
  RW095_39060: methyl-accepting chemotaxis protein [K05874]
  RW095_39240: TolC family outer membrane protein [K12340]
  RW095_39385: c-type cytochrome [K08738]
  glnK (RW095_39900): P-II family nitrogen regulator [K04751]
  RW095_39940: response regulator [K07659]
  RW095_39945: ATP-binding protein [K07638; EC 2.7.13.3]
  kdpA (RW095_40690): potassium-transporting ATPase subunit KdpA [K01546]
  kdpB (RW095_40695): potassium-transporting ATPase subunit KdpB [K01547; EC 7.2.2.6]
  kdpC (RW095_40700): potassium-transporting ATPase subunit KdpC [K01548]
  RW095_40705: sensor histidine kinase KdpD [K07646; EC 2.7.13.3]
  kdpE (RW095_40710): two-component system response regulator KdpE [K07667]

[Compounds on the reference map, across all species]
Oxygen; Orthophosphate; Pyruvate; L-Glutamate; D-Glucose; Manganese; Oxaloacetate; Zinc cation; Succinate; L-Aspartate; L-Glutamine; Copper; Nitrite; D-Glucose 6-phosphate; Fumarate; (S)-Malate; Citrate; Acetoacetate; CO; Potassium cation; Nitrate; Hydrogen; Nickel; Magnesium cation; Ubiquinone; Nitric oxide; L-Noradrenaline; Nitrogen; L-Adrenaline; Menaquinone; L-Fucose; Trimethylamine N-oxide; Bacitracin; Tetrathionate; (3R)-3-Hydroxydodecanoyl-[acyl-carrier protein]; 2-Demethylmenaquinone; Fe-enterobactin; Vancomycin; Lead; Polymyxin B; N-(3-(S)-Hydroxybutyryl)homoserine lactone; 3-Hydroxy-palmitic acid methyl ester; Ramoplanin A2; Colistin sulfate; Fe3+; AI-2; 3',5'-Cyclic diGMP; CAI-1; 12-Methyltetradecanoic acid; cis-11-Methyl-2-dodecenoic acid; AIP-1; CSP; AIP-2; AIP-3; AIP-4; AgrD1 peptide

[Related pathways]
  Oxidative phosphorylation; Peptidoglycan biosynthesis; Nitrogen metabolism; Bacterial chemotaxis; Flagellar assembly; Bacterial secretion system
